Organism: Bartonella ancashensis. Proteins placed by automatic annotation (unreviewed entries).

Sub-pathway: L-glutamate 5-semialdehyde from L-glutamate
Step 1 of 2: glutamate 5-kinase (EC 2.7.2.11). Genes: proB (PU02_1333, A0A0M4LTW4)
  L-glutamate + ATP = L-glutamyl 5-phosphate + ADP [RHEA:14877]
Step 2 of 2: glutamate-5-semialdehyde dehydrogenase (EC 1.2.1.41). Genes: proA (PU02_1332, A0A0M4L7Y5)
  L-glutamate 5-semialdehyde + phosphate + NADP(+) = L-glutamyl 5-phosphate + NADPH + H(+) [RHEA:19541]

Pathway: L-proline biosynthesis (amino-acid biosynthesis) in Bartonella ancashensis.
